Pathway: Novobiocin biosynthesis - Collinsella sp. zg1085
KEGG pathway coll00401
Organism: Collinsella sp. zg1085 (Prokaryotes > Bacteria > Actinomycetota > Collinsella)
Derived from the reference map by orthology, which does not show that the pathway is active here.
Class: Metabolism > Biosynthesis of other secondary metabolites

## Reactions
L-Tyrosine <=> 3-(4-Hydroxyphenyl)pyruvate. L-Tyrosine + 2-Oxoglutarate <=> 3-(4-Hydroxyphenyl)pyruvate + L-Glutamate (R00734, EC 2.6.1.1). Catalysed by aspartate aminotransferase: KPC83_00540.
Prephenate => 3-(4-Hydroxyphenyl)pyruvate. Prephenate + NAD+ <=> 3-(4-Hydroxyphenyl)pyruvate + CO2 + NADH + H+ (R01728, EC 1.3.1.12). Catalysed by prephenate dehydrogenase: KPC83_04275.
